Pinene, camphor and geraniol degradation - Stygiolobus caldivivus
KEGG pathway csty00907
Organism: Stygiolobus caldivivus (Prokaryotes > Archaea > Thermoproteota > Stygiolobus)
Genes are placed on KEGG's reference pathway by orthology. The organism may not use every step.
Class: Metabolism > Metabolism of terpenoids and polyketides

[Reactions]
- (2E)-5-Methylhexa-2,4-dienoyl-CoA => 3-Hydroxy-5-methylhex-4-enoyl-CoA. (2E)-5-Methylhexa-2,4-dienoyl-CoA + H2O <=> 3-Hydroxy-5-methylhex-4-enoyl-CoA (R08093, EC 4.2.1.17). Catalysed by enoyl-CoA hydratase: KN1_09220.
- cis-2-Methyl-5-isopropylhexa-2,5-dienoyl-CoA => 3-Hydroxy-2,6-dimethyl-5-methylene-heptanoyl-CoA. cis-2-Methyl-5-isopropylhexa-2,5-dienoyl-CoA + H2O <=> 3-Hydroxy-2,6-dimethyl-5-methylene-heptanoyl-CoA (R06411, EC 4.2.1.17). Catalysed by enoyl-CoA hydratase: KN1_09220.
- trans-2-Methyl-5-isopropylhexa-2,5-dienoyl-CoA => 3-Hydroxy-2,6-dimethyl-5-methylene-heptanoyl-CoA. trans-2-Methyl-5-isopropylhexa-2,5-dienoyl-CoA + H2O <=> 3-Hydroxy-2,6-dimethyl-5-methylene-heptanoyl-CoA (R06412, EC 4.2.1.17). Catalysed by enoyl-CoA hydratase: KN1_09220.
